7,8-dihydroneopterin triphosphate biosynthesis in Mycobacterium europaeum

Class: Cofactor biosynthesis. Proteins placed by automatic annotation (unreviewed entries).

Sub-pathway: 7,8-dihydroneopterin triphosphate from GTP
Step 1 of 1: GTP cyclohydrolase I (EC 3.5.4.16). Genes: folE (BN000_00933, A0A0U1CZ04)
  GTP + H2O = 7,8-dihydroneopterin 3'-triphosphate + formate + H(+) [RHEA:17473]
